XMP biosynthesis via salvage pathway in Weissella kandleri

Class: Purine metabolism. Proteins placed by automatic annotation (unreviewed entries).

Sub-pathway: XMP from xanthine
Step 1 of 1: xanthine phosphoribosyltransferase (EC 2.4.2.22). Genes: xpt (IV73_GL000993, A0A0R2JG79)
  XMP + diphosphate = xanthine + 5-phospho-alpha-D-ribose 1-diphosphate [RHEA:10800]
